# Secondary metabolism > terpenoids > mevalonate pathway > 3-hydroxy-3-methylglutaryl-CoA reductase

Organism: Arabidopsis thaliana
Source: MapMan bin assignment (MapMan store resource 532)

Genes assigned to this bin (2):
- HMG1 (hydroxy methylglutaryl CoA reductase 1)
- HMG2 (3-hydroxy-3-methylglutaryl-CoA reductase 2)

Identifier: 9.1.1.3
Parent bin: Secondary metabolism > terpenoids > mevalonate pathway
